A KEGG organism pathway
Organism: Blastococcus brunescens (Prokaryotes > Bacteria > Actinomycetota > Blastococcus)
Projected from a reference pathway through KEGG orthologs, so not all of it need apply to this organism.

Genes:
U6N30_13250: single-stranded DNA-binding protein [K03111]
recF (U6N30_29975): DNA replication and repair protein RecF [K03629]
recO (U6N30_08370): DNA repair protein RecO [K03584]
recR (U6N30_00740): recombination mediator RecR [K06187]
U6N30_12040: DNA polymerase [K02335; EC 2.7.7.7]
ruvA (U6N30_12225): Holliday junction branch migration protein RuvA [K03550]
ruvC (U6N30_12215): crossover junction endodeoxyribonuclease RuvC [K01159; EC 3.1.21.10]
U6N30_04845: UvrD-helicase domain-containing protein [K03582; EC 3.1.11.5]
recC (U6N30_04835): exodeoxyribonuclease V subunit gamma [K03583; EC 3.1.11.5]
U6N30_04860: AAA family ATPase [K03581; EC 3.1.11.5]
U6N30_14245: AAA family ATPase [K03581; EC 3.1.11.5]
dnaN (U6N30_29955): DNA polymerase III subunit beta [K02338; EC 2.7.7.7]
U6N30_00715: DNA polymerase III subunit gamma/tau [K02343; EC 2.7.7.7]
U6N30_01475: AAA family ATPase [K02341; EC 2.7.7.7]
U6N30_10835: hypothetical protein [K02342; EC 2.7.7.7]
U6N30_19015: exonuclease domain-containing protein [K02342; EC 2.7.7.7]
U6N30_12565: primosomal protein N' [K04066; EC 5.6.2.4]

This pathway is Homologous recombination - Blastococcus brunescens.
KEGG pathway bbrg03440
Class: Genetic Information Processing > Replication and repair

Homologous recombination (HR) is essential for the accurate repair of DNA double-strand breaks (DSBs), potentially lethal lesions. HR takes place in the late S-G2 phase of the cell cycle and involves the generation of a single-stranded region of DNA, followed by strand invasion, formation of a Holliday junction, DNA synthesis using the intact strand as a template, branch migration and resolution. It is investigated that RecA/Rad51 family proteins play a central role. The breast cancer susceptibility protein Brca2 and the RecQ helicase BLM (Bloom syndrome mutated) are tumor suppressors that maintain genome integrity, at least in part, through HR.
